UMP biosynthesis via salvage pathway in Eikenella corrodens CC92I

Class: Pyrimidine metabolism. Proteins placed by automatic annotation (unreviewed entries).

Sub-pathway: UMP from uracil
Step 1 of 1: uracil phosphoribosyltransferase (EC 2.4.2.9). Genes: upp (HMPREF1177_00426, V7ID57)
  UMP + diphosphate = 5-phospho-alpha-D-ribose 1-diphosphate + uracil [RHEA:13017]
